Organism: Glycine soja
Source: PlantRegMap (part 2 of 2)
Method: promoter scan with the factor's binding motif, no further support

Genes with the motif in their promoter, continued:
glysoja_029905 glysoja_005706 glysoja_012794 glysoja_021435 glysoja_018793 glysoja_048891 glysoja_045562 glysoja_044727 glysoja_026186 glysoja_010682 glysoja_009282 glysoja_040495 glysoja_015199 glysoja_016448 glysoja_045880 glysoja_009759 glysoja_015888 glysoja_022106 glysoja_028053 glysoja_001708 glysoja_045750 glysoja_025952 glysoja_002368 glysoja_036003 glysoja_016246
glysoja_017765 glysoja_047295 glysoja_015809 glysoja_021617 glysoja_023257 glysoja_034269 glysoja_004958 glysoja_028351 glysoja_019552 glysoja_014687 glysoja_016030 glysoja_020981 glysoja_040795 glysoja_018381 glysoja_011213 glysoja_044327 glysoja_002060 glysoja_025131 glysoja_044797 glysoja_047530 glysoja_005194 glysoja_015041 glysoja_007618 glysoja_012124 glysoja_014867
glysoja_035072 glysoja_008810 glysoja_018720 glysoja_018782 glysoja_033246 glysoja_010612 glysoja_020179 glysoja_008288 glysoja_005536 glysoja_006980 glysoja_015503 glysoja_015693 glysoja_000052 glysoja_047201 glysoja_009659 glysoja_003495 glysoja_046344 glysoja_048586 glysoja_008889 glysoja_014147 glysoja_022972 glysoja_029928 glysoja_000223 glysoja_016607 glysoja_043191
glysoja_011837 glysoja_031956 glysoja_030444 glysoja_003331 glysoja_043328 glysoja_047020 glysoja_005081 glysoja_022548 glysoja_028833 glysoja_020819 glysoja_042760 glysoja_042754 glysoja_040973 glysoja_028599 glysoja_008801 glysoja_033298 glysoja_036917 glysoja_035653 glysoja_027812 glysoja_014480 glysoja_010741 glysoja_005321 glysoja_045400 glysoja_018341 glysoja_012592
glysoja_041568 glysoja_034113 glysoja_018815 glysoja_036224 glysoja_027240 glysoja_013940 glysoja_004681 glysoja_015339 glysoja_016703 glysoja_033925 glysoja_031107 glysoja_011329 glysoja_007505 glysoja_021336 glysoja_022370 glysoja_003423 glysoja_014812 glysoja_049624 glysoja_009855 glysoja_043380 glysoja_008088 glysoja_049394 glysoja_022219 glysoja_050265 glysoja_045866
glysoja_003063 glysoja_028490 glysoja_032099 glysoja_036404 glysoja_014423 glysoja_019040 glysoja_022710 glysoja_047941 glysoja_038160 glysoja_039438 glysoja_045046 glysoja_049139 glysoja_016055 glysoja_045657 glysoja_045288 glysoja_035453 glysoja_015527 glysoja_007810 glysoja_038227 glysoja_025713 glysoja_001703 glysoja_021425 glysoja_037964 glysoja_036393 glysoja_022968
glysoja_033893 glysoja_019169 glysoja_028794 glysoja_003668 glysoja_037068 glysoja_030810 glysoja_026516 glysoja_011736 glysoja_045923 glysoja_007445 glysoja_022978 glysoja_015697 glysoja_003543 glysoja_004718 glysoja_006722 glysoja_035970 glysoja_034929 glysoja_034491 glysoja_045292 glysoja_001649 glysoja_028809 glysoja_036588 glysoja_010970 glysoja_029495 glysoja_015887
glysoja_007671 glysoja_033324 glysoja_032083 glysoja_024345 glysoja_013808 glysoja_037626 glysoja_014781 glysoja_032646 glysoja_038671 glysoja_020746 glysoja_024844 glysoja_033485 glysoja_034357 glysoja_046808 glysoja_023211 glysoja_031548 glysoja_029757 glysoja_006551 glysoja_008694 glysoja_013700 glysoja_036033 glysoja_017974 glysoja_033656 glysoja_023207 glysoja_013198
glysoja_046827 glysoja_038206 glysoja_049261 glysoja_018647 glysoja_040582 glysoja_040114 glysoja_012136 glysoja_023041 glysoja_029119 glysoja_036909 glysoja_007485 glysoja_002245 glysoja_002931 glysoja_030577 glysoja_016847 glysoja_030309 glysoja_030232 glysoja_011463 glysoja_006410 glysoja_030883 glysoja_003182 glysoja_023306 glysoja_027262 glysoja_049805 glysoja_011063
glysoja_003402 glysoja_030263 glysoja_041971 glysoja_001259 glysoja_049307 glysoja_032267 glysoja_043664 glysoja_002613 glysoja_022220 glysoja_032141 glysoja_012412 glysoja_024763 glysoja_038093 glysoja_039073 glysoja_030290 glysoja_018447 glysoja_012523 glysoja_031201 glysoja_014345 glysoja_043121 glysoja_012183 glysoja_023607 glysoja_028453 glysoja_049589 glysoja_040941
glysoja_031568 glysoja_045194 glysoja_046208 glysoja_021170 glysoja_046751 glysoja_023746 glysoja_020556 glysoja_036198 glysoja_038915 glysoja_021759 glysoja_034761 glysoja_035817 glysoja_022040 glysoja_025059 glysoja_049004 glysoja_045328 glysoja_014938 glysoja_017909 glysoja_029977 glysoja_023566 glysoja_004511 glysoja_044541 glysoja_040907 glysoja_004503 glysoja_020641
glysoja_031815 glysoja_048414 glysoja_002659 glysoja_036013 glysoja_002844 glysoja_040669 glysoja_024842 glysoja_023221 glysoja_042255 glysoja_037748 glysoja_015535 glysoja_041428 glysoja_037541 glysoja_015648 glysoja_030408 glysoja_031716 glysoja_006838 glysoja_004480 glysoja_032884 glysoja_018411 glysoja_025169 glysoja_018937 glysoja_044430 glysoja_048269 glysoja_017460
glysoja_008010 glysoja_023025 glysoja_024094 glysoja_044378 glysoja_022491 glysoja_019758 glysoja_030264 glysoja_009992 glysoja_047409 glysoja_001350 glysoja_025226 glysoja_040554 glysoja_016190 glysoja_027362 glysoja_040672 glysoja_004983 glysoja_043663 glysoja_035712 glysoja_027569 glysoja_011786 glysoja_010039 glysoja_021737 glysoja_028608 glysoja_022187 glysoja_024656
glysoja_000161 glysoja_043040 glysoja_011825 glysoja_019227 glysoja_028156 glysoja_019229 glysoja_028819 glysoja_019468 glysoja_038514 glysoja_022666 glysoja_044698 glysoja_012175 glysoja_012222 glysoja_049003 glysoja_045818 glysoja_012585 glysoja_019484 glysoja_009049 glysoja_023929 glysoja_012989 glysoja_040805 glysoja_022878 glysoja_016312 glysoja_039500 glysoja_026524
glysoja_026568 glysoja_030121 glysoja_034925 glysoja_048880 glysoja_025502 glysoja_037148 glysoja_017706 glysoja_006307 glysoja_043164 glysoja_012405 glysoja_020675 glysoja_029837 glysoja_037132 glysoja_022839 glysoja_005537 glysoja_007677 glysoja_044915 glysoja_010353 glysoja_048266 glysoja_013826 glysoja_003840 glysoja_040522 glysoja_043398 glysoja_009416 glysoja_041299
glysoja_000552 glysoja_010655 glysoja_043106 glysoja_009457 glysoja_029738 glysoja_006941 glysoja_018396 glysoja_023832 glysoja_023756 glysoja_014405 glysoja_015526 glysoja_025878 glysoja_005247 glysoja_024904 glysoja_032711 glysoja_014307 glysoja_001097 glysoja_012912 glysoja_040950 glysoja_017573 glysoja_035694 glysoja_028079 glysoja_022270 glysoja_028019 glysoja_000936
glysoja_043563 glysoja_028270 glysoja_028851 glysoja_007212 glysoja_023304 glysoja_031254 glysoja_042673 glysoja_025951 glysoja_046750 glysoja_006702 glysoja_029219 glysoja_003057 glysoja_018795 glysoja_002354 glysoja_005030 glysoja_039718 glysoja_043702 glysoja_047233 glysoja_032378 glysoja_004438 glysoja_027452 glysoja_029701 glysoja_024048 glysoja_023642 glysoja_044018
glysoja_037013 glysoja_043650 glysoja_048807 glysoja_005386 glysoja_015496 glysoja_003367 glysoja_007366 glysoja_004046 glysoja_027716 glysoja_040623 glysoja_041117 glysoja_029548 glysoja_033736 glysoja_016921 glysoja_005686 glysoja_007710 glysoja_013506 glysoja_035136 glysoja_009169 glysoja_003438 glysoja_006623 glysoja_040295 glysoja_042419 glysoja_013358 glysoja_040612
glysoja_038535 glysoja_030461 glysoja_000859 glysoja_002698 glysoja_007415 glysoja_027117 glysoja_036815 glysoja_001323 glysoja_014552 glysoja_037760 glysoja_020829 glysoja_046988 glysoja_018387 glysoja_039000 glysoja_013769 glysoja_039352 glysoja_025990 glysoja_028631 glysoja_039739 glysoja_032628 glysoja_010244 glysoja_011645 glysoja_041781 glysoja_034385 glysoja_003808
glysoja_006272 glysoja_046240 glysoja_006117 glysoja_021015 glysoja_037627 glysoja_044393 glysoja_043239 glysoja_043418 glysoja_035721 glysoja_038164 glysoja_006343 glysoja_008695 glysoja_003069 glysoja_020171 glysoja_038922 glysoja_016560 glysoja_039552 glysoja_020020 glysoja_004575 glysoja_017000 glysoja_015956 glysoja_026508 glysoja_000507 glysoja_030673 glysoja_009170
glysoja_049200 glysoja_012081 glysoja_030247 glysoja_007382 glysoja_007000 glysoja_011910 glysoja_040423 glysoja_009423 glysoja_036541 glysoja_012586 glysoja_018881 glysoja_048004 glysoja_029561 glysoja_023896 glysoja_009118 glysoja_026913 glysoja_009764 glysoja_032515 glysoja_021580 glysoja_024888 glysoja_028657 glysoja_015720 glysoja_046414 glysoja_047561 glysoja_037821
glysoja_021047 glysoja_021853 glysoja_035387 glysoja_038096 glysoja_003661 glysoja_023630 glysoja_004654 glysoja_035929 glysoja_009431 glysoja_019924 glysoja_011416 glysoja_042261 glysoja_034342 glysoja_045920 glysoja_004969 glysoja_018071 glysoja_016134 glysoja_012965 glysoja_028161 glysoja_025998 glysoja_049428 glysoja_008030 glysoja_046694 glysoja_038282 glysoja_028214
glysoja_041956 glysoja_017292 glysoja_023217 glysoja_004005 glysoja_030731 glysoja_014448 glysoja_022395 glysoja_010966 glysoja_039004 glysoja_033662 glysoja_004984 glysoja_030636 glysoja_000939 glysoja_040455 glysoja_012553 glysoja_027307 glysoja_030057 glysoja_012877 glysoja_031928 glysoja_026333 glysoja_043449 glysoja_032974 glysoja_033095 glysoja_046534 glysoja_019569
glysoja_039425 glysoja_047564 glysoja_046589 glysoja_006484 glysoja_023407 glysoja_048006 glysoja_010465 glysoja_038542 glysoja_019325 glysoja_024953 glysoja_049771 glysoja_047362 glysoja_007175 glysoja_040000 glysoja_003767 glysoja_028904 glysoja_015600 glysoja_007754 glysoja_030610 glysoja_025021 glysoja_007920 glysoja_016255 glysoja_022885 glysoja_012389 glysoja_038560
glysoja_047189 glysoja_049159 glysoja_046719 glysoja_049255 glysoja_018239 glysoja_026243 glysoja_012202 glysoja_045724 glysoja_026613 glysoja_031124 glysoja_012829 glysoja_047259 glysoja_027393 glysoja_003440 glysoja_007601 glysoja_008733 glysoja_036710 glysoja_038283 glysoja_010214 glysoja_023070 glysoja_025244 glysoja_012451 glysoja_026023 glysoja_000173 glysoja_017930
glysoja_038999 glysoja_035264 glysoja_040877 glysoja_034630 glysoja_024890 glysoja_029420 glysoja_039064 glysoja_026546 glysoja_009687 glysoja_033846 glysoja_009643 glysoja_003223 glysoja_034448 glysoja_018788 glysoja_020812 glysoja_040281 glysoja_049999 glysoja_017879 glysoja_008073 glysoja_039951 glysoja_007225 glysoja_006742 glysoja_040594 glysoja_017253 glysoja_009588
glysoja_006853 glysoja_014389 glysoja_014311 glysoja_001374 glysoja_037507 glysoja_002484 glysoja_045333 glysoja_047522 glysoja_008325 glysoja_012616 glysoja_008063 glysoja_021497 glysoja_011062 glysoja_030601 glysoja_034841 glysoja_046194 glysoja_017155 glysoja_007235 glysoja_039040 glysoja_019676 glysoja_017888 glysoja_036479 glysoja_034732 glysoja_035165 glysoja_014043
glysoja_019406 glysoja_019224 glysoja_027978 glysoja_050208 glysoja_047637 glysoja_010063 glysoja_030329 glysoja_026841 glysoja_034237 glysoja_017850 glysoja_032455 glysoja_004790 glysoja_024646 glysoja_003002 glysoja_005915 glysoja_027987 glysoja_025135 glysoja_028112 glysoja_031320 glysoja_032007 glysoja_037266 glysoja_028327 glysoja_012063 glysoja_008066 glysoja_013817
glysoja_026038 glysoja_011273 glysoja_037716 glysoja_016143 glysoja_031022 glysoja_007550 glysoja_002692 glysoja_026495 glysoja_031442 glysoja_017511 glysoja_022793 glysoja_037705 glysoja_002029 glysoja_006540 glysoja_040797 glysoja_009501 glysoja_039648 glysoja_002348 glysoja_047501 glysoja_048701 glysoja_015455 glysoja_029284 glysoja_001062 glysoja_040232 glysoja_027673
glysoja_010390 glysoja_037224 glysoja_004521 glysoja_018182 glysoja_020267 glysoja_033591 glysoja_031050 glysoja_030441 glysoja_014629 glysoja_036743 glysoja_015857 glysoja_039728 glysoja_046960 glysoja_014588 glysoja_048318 glysoja_037926 glysoja_003194 glysoja_018184 glysoja_008913 glysoja_036317 glysoja_014657 glysoja_009414 glysoja_026824 glysoja_016175 glysoja_020385
glysoja_049361 glysoja_023893 glysoja_017794 glysoja_018164 glysoja_049124 glysoja_006344 glysoja_005892 glysoja_037881 glysoja_028451 glysoja_018760 glysoja_022822 glysoja_039467 glysoja_036006 glysoja_021766 glysoja_005246 glysoja_009280 glysoja_049111 glysoja_008202 glysoja_004793 glysoja_002801 glysoja_041100 glysoja_026676 glysoja_019368 glysoja_017393 glysoja_020699
glysoja_045745 glysoja_013743 glysoja_036039 glysoja_040469 glysoja_029275 glysoja_028522 glysoja_007807 glysoja_004075 glysoja_046078 glysoja_018327 glysoja_010087 glysoja_025802 glysoja_031492 glysoja_032381 glysoja_047152 glysoja_030531 glysoja_012695 glysoja_031327 glysoja_036129 glysoja_002173 glysoja_026939 glysoja_042033 glysoja_004487 glysoja_041920 glysoja_020038
glysoja_014932 glysoja_021959 glysoja_038245 glysoja_034111 glysoja_040450 glysoja_016505 glysoja_045096 glysoja_046216 glysoja_049279 glysoja_011153 glysoja_036275 glysoja_050334 glysoja_001342 glysoja_004953 glysoja_033733 glysoja_029601 glysoja_029405 glysoja_017771 glysoja_025087 glysoja_035728 glysoja_005930 glysoja_025843 glysoja_000730 glysoja_024783 glysoja_037318
glysoja_036707 glysoja_041601 glysoja_023122 glysoja_021754 glysoja_027118 glysoja_050386 glysoja_038161 glysoja_031632 glysoja_018343 glysoja_018391 glysoja_047247 glysoja_021320 glysoja_038095 glysoja_010605 glysoja_046653 glysoja_018190 glysoja_019989 glysoja_002679 glysoja_007052 glysoja_001063 glysoja_025144 glysoja_046088 glysoja_034939 glysoja_002297 glysoja_019400
glysoja_028213 glysoja_046502 glysoja_001231 glysoja_030356 glysoja_033073 glysoja_002576 glysoja_048715 glysoja_013253 glysoja_047015 glysoja_031276 glysoja_004280 glysoja_019493 glysoja_026355 glysoja_047771 glysoja_022190 glysoja_033034 glysoja_028902 glysoja_005057 glysoja_042590 glysoja_027828 glysoja_022923 glysoja_019455 glysoja_009581 glysoja_035497 glysoja_004725
glysoja_016395 glysoja_025481 glysoja_017475 glysoja_010118 glysoja_013885 glysoja_008488 glysoja_044429 glysoja_039205 glysoja_045748 glysoja_014989 glysoja_023152 glysoja_012683 glysoja_015722 glysoja_008491 glysoja_036277 glysoja_000380 glysoja_033611 glysoja_020769 glysoja_024433 glysoja_006629 glysoja_036963 glysoja_029172 glysoja_013638 glysoja_041694 glysoja_000511
glysoja_006595 glysoja_008751 glysoja_045047 glysoja_005532 glysoja_032032 glysoja_009929 glysoja_007452 glysoja_017118 glysoja_030792 glysoja_039570 glysoja_030296 glysoja_011276 glysoja_047725 glysoja_042460 glysoja_005772 glysoja_039186 glysoja_013733 glysoja_006415 glysoja_048415 glysoja_004709 glysoja_035109 glysoja_024745 glysoja_008518 glysoja_043252 glysoja_004600
glysoja_028692 glysoja_023098 glysoja_048617 glysoja_040136 glysoja_010823 glysoja_013150 glysoja_027882 glysoja_016803 glysoja_024033 glysoja_021473 glysoja_008709 glysoja_033128 glysoja_008604 glysoja_008107 glysoja_039364 glysoja_013379 glysoja_022425 glysoja_030177 glysoja_029445 glysoja_037791 glysoja_036433 glysoja_037275 glysoja_007789 glysoja_041797 glysoja_030033
glysoja_000946 glysoja_002263 glysoja_038101 glysoja_006111 glysoja_024234 glysoja_034122 glysoja_018110 glysoja_041341 glysoja_048703 glysoja_011177 glysoja_019001 glysoja_038958 glysoja_046789 glysoja_019193 glysoja_009889 glysoja_036846 glysoja_033228 glysoja_035948 glysoja_013262 glysoja_013110 glysoja_020245 glysoja_032110 glysoja_000248 glysoja_028965 glysoja_011084
glysoja_025010 glysoja_005637 glysoja_039576 glysoja_005876 glysoja_047647 glysoja_015827 glysoja_049244 glysoja_046782 glysoja_008920 glysoja_007486 glysoja_037510 glysoja_010670 glysoja_025251 glysoja_000186 glysoja_012133 glysoja_037779 glysoja_041280 glysoja_028606 glysoja_021107 glysoja_048644 glysoja_036252 glysoja_027261 glysoja_017399 glysoja_008367 glysoja_022560
glysoja_039027 glysoja_030489 glysoja_011147 glysoja_005758 glysoja_037872 glysoja_018032 glysoja_003934 glysoja_047903 glysoja_003444 glysoja_012075 glysoja_000198 glysoja_047252 glysoja_016111 glysoja_038295 glysoja_035767 glysoja_018968 glysoja_009784 glysoja_043441 glysoja_032320 glysoja_025309 glysoja_024209 glysoja_013581 glysoja_038613 glysoja_016235 glysoja_045169
glysoja_024212 glysoja_024372 glysoja_039168 glysoja_021813 glysoja_017533 glysoja_013406 glysoja_002647 glysoja_049539 glysoja_015631 glysoja_018801 glysoja_047991 glysoja_042437 glysoja_010116 glysoja_001422 glysoja_019356 glysoja_026114 glysoja_008731 glysoja_006528 glysoja_010483 glysoja_013380 glysoja_037508 glysoja_048326 glysoja_041688 glysoja_000165 glysoja_016905
glysoja_001799 glysoja_012590 glysoja_013557 glysoja_021683 glysoja_029869 glysoja_040264 glysoja_027585 glysoja_033253 glysoja_014384 glysoja_021951 glysoja_010030 glysoja_038156 glysoja_021900 glysoja_008236 glysoja_008657 glysoja_049066 glysoja_040640 glysoja_016826 glysoja_013412 glysoja_021568 glysoja_002832 glysoja_024086 glysoja_014080 glysoja_041738 glysoja_044878
glysoja_009294 glysoja_037244 glysoja_020736 glysoja_026041 glysoja_018551 glysoja_017988 glysoja_023163 glysoja_001772 glysoja_027557 glysoja_022543 glysoja_001842 glysoja_030676 glysoja_041454 glysoja_014656 glysoja_002507 glysoja_030695 glysoja_027421 glysoja_012801 glysoja_031657 glysoja_032136 glysoja_047814 glysoja_001436 glysoja_041556 glysoja_032424 glysoja_010701
glysoja_028273 glysoja_014946 glysoja_025373 glysoja_030381 glysoja_041114 glysoja_014879 glysoja_032473 glysoja_049601 glysoja_036806 glysoja_046435 glysoja_021810 glysoja_046251 glysoja_043515 glysoja_006982 glysoja_000222 glysoja_007160 glysoja_028240 glysoja_006633 glysoja_030357 glysoja_048607 glysoja_020275 glysoja_028531 glysoja_034037 glysoja_014188 glysoja_026352
glysoja_022730 glysoja_005803 glysoja_025110 glysoja_033017 glysoja_032255 glysoja_011688 glysoja_004946 glysoja_049869 glysoja_006896 glysoja_035954 glysoja_047911 glysoja_020012 glysoja_023834 glysoja_005453 glysoja_000361 glysoja_019973 glysoja_046529 glysoja_008878 glysoja_021747 glysoja_012264 glysoja_005359 glysoja_048623 glysoja_003535 glysoja_040871 glysoja_017213
glysoja_007198 glysoja_007932 glysoja_042554 glysoja_012994 glysoja_008980 glysoja_029128 glysoja_048210 glysoja_021030 glysoja_003025 glysoja_041796 glysoja_038301 glysoja_031305 glysoja_012707 glysoja_032770 glysoja_002992 glysoja_038875 glysoja_042744 glysoja_019897 glysoja_038303 glysoja_031403 glysoja_030162 glysoja_010995 glysoja_046830 glysoja_049699 glysoja_015563
glysoja_024120 glysoja_046264 glysoja_034051 glysoja_015274 glysoja_047040 glysoja_037202 glysoja_048842 glysoja_042408 glysoja_024457 glysoja_022211 glysoja_033406 glysoja_034670 glysoja_006067 glysoja_014933 glysoja_004025 glysoja_000024 glysoja_024752 glysoja_005380 glysoja_029866 glysoja_024862 glysoja_015663 glysoja_045889 glysoja_038144 glysoja_031258 glysoja_013234
glysoja_046797 glysoja_018518 glysoja_045794 glysoja_015449 glysoja_022466 glysoja_046066 glysoja_001075 glysoja_014196 glysoja_033450 glysoja_015601 glysoja_027605 glysoja_016837 glysoja_000155 glysoja_036678 glysoja_034104 glysoja_021561 glysoja_007623 glysoja_025869 glysoja_000712 glysoja_048250 glysoja_049746 glysoja_002478 glysoja_008784 glysoja_021283 glysoja_047949
glysoja_041699 glysoja_046016 glysoja_040249 glysoja_002083 glysoja_020630 glysoja_013870 glysoja_002873 glysoja_033494 glysoja_001155 glysoja_003172 glysoja_012968 glysoja_038437 glysoja_004648 glysoja_040742 glysoja_004813 glysoja_022550 glysoja_040144 glysoja_009127 glysoja_042263 glysoja_016779 glysoja_037310 glysoja_042910 glysoja_044950 glysoja_015860 glysoja_025126
glysoja_010098 glysoja_000258 glysoja_021815 glysoja_012736 glysoja_042116 glysoja_027471 glysoja_026166 glysoja_016726 glysoja_021065 glysoja_050159 glysoja_037758 glysoja_044857 glysoja_045576 glysoja_038775 glysoja_010313 glysoja_002049 glysoja_021074 glysoja_049806 glysoja_016918 glysoja_007682 glysoja_026323 glysoja_023676 glysoja_009843 glysoja_023944 glysoja_048048
glysoja_033549 glysoja_039379 glysoja_024874 glysoja_021359 glysoja_040237 glysoja_040015 glysoja_044784 glysoja_042256 glysoja_001355 glysoja_018240 glysoja_047778 glysoja_008334 glysoja_037783 glysoja_048585 glysoja_026535 glysoja_038014 glysoja_000547 glysoja_024328 glysoja_042848 glysoja_044422 glysoja_009010 glysoja_023434 glysoja_004065 glysoja_011729 glysoja_011397
glysoja_044115 glysoja_003820 glysoja_010982 glysoja_033698 glysoja_014701 glysoja_048667 glysoja_045687 glysoja_047846 glysoja_002107 glysoja_012379 glysoja_021300 glysoja_048461 glysoja_048407 glysoja_028075 glysoja_016658 glysoja_042307 glysoja_047587 glysoja_047754 glysoja_032367 glysoja_031839 glysoja_017356 glysoja_034109 glysoja_025339 glysoja_030161 glysoja_009454
glysoja_037363 glysoja_002958 glysoja_003078 glysoja_003539 glysoja_005717 glysoja_027762 glysoja_035300 glysoja_018493 glysoja_050343 glysoja_009360 glysoja_038313 glysoja_011800 glysoja_017685 glysoja_027518 glysoja_000236 glysoja_042145 glysoja_003538 glysoja_022525 glysoja_043089 glysoja_001056 glysoja_046337 glysoja_030991 glysoja_011684 glysoja_013140 glysoja_006292
glysoja_004263 glysoja_022650 glysoja_007911 glysoja_044940 glysoja_026463 glysoja_042969 glysoja_004243 glysoja_026255 glysoja_026792 glysoja_009216 glysoja_030952 glysoja_047001 glysoja_024268 glysoja_002056 glysoja_041360 glysoja_009727 glysoja_013807 glysoja_029732 glysoja_001961 glysoja_001337 glysoja_004794 glysoja_005067 glysoja_048357 glysoja_046746 glysoja_029688
glysoja_026555 glysoja_010124 glysoja_004062 glysoja_018866 glysoja_001523 glysoja_043433 glysoja_025328 glysoja_048517 glysoja_022308 glysoja_026187 glysoja_002078 glysoja_030612 glysoja_040216 glysoja_030101 glysoja_010506 glysoja_006405 glysoja_023829 glysoja_041752 glysoja_029298 glysoja_012470 glysoja_001174 glysoja_011295 glysoja_017360 glysoja_000756 glysoja_008262
glysoja_027346 glysoja_038482 glysoja_031382 glysoja_006444 glysoja_026025 glysoja_032176 glysoja_031493 glysoja_009534 glysoja_038761 glysoja_043023 glysoja_032861 glysoja_009267 glysoja_007385 glysoja_046085 glysoja_000428 glysoja_033580 glysoja_043909 glysoja_006605 glysoja_045241 glysoja_031413 glysoja_043296 glysoja_002349 glysoja_007490 glysoja_039151 glysoja_001527
glysoja_027926 glysoja_032532 glysoja_023975 glysoja_036988 glysoja_048252 glysoja_019031 glysoja_029572 glysoja_017828 glysoja_046712 glysoja_016602 glysoja_046438 glysoja_017777 glysoja_036148 glysoja_021369 glysoja_027337 glysoja_027774 glysoja_009212 glysoja_027973 glysoja_007057 glysoja_013784 glysoja_000445 glysoja_000950 glysoja_017232 glysoja_013886 glysoja_014347
glysoja_014666 glysoja_025783 glysoja_021444 glysoja_026168 glysoja_002795 glysoja_049213 glysoja_045229 glysoja_020091 glysoja_002555 glysoja_041794 glysoja_007059 glysoja_011121 glysoja_035483 glysoja_014564 glysoja_009864 glysoja_011037 glysoja_012164 glysoja_020155 glysoja_017099 glysoja_034703 glysoja_036028 glysoja_008693 glysoja_030768 glysoja_031732 glysoja_021663
glysoja_000570 glysoja_044498 glysoja_003068 glysoja_018824 glysoja_040123 glysoja_049382 glysoja_032863 glysoja_007305 glysoja_035663 glysoja_045045 glysoja_045385 glysoja_049014 glysoja_042509 glysoja_037797 glysoja_003860 glysoja_048952 glysoja_029457 glysoja_007128 glysoja_010893 glysoja_021949 glysoja_000636 glysoja_044275 glysoja_039042 glysoja_034501 glysoja_047556
glysoja_044004 glysoja_041628 glysoja_040898 glysoja_001754 glysoja_016417 glysoja_000201 glysoja_004895 glysoja_037273 glysoja_011552 glysoja_039833 glysoja_004245 glysoja_024568 glysoja_022761 glysoja_023382 glysoja_047103 glysoja_029797 glysoja_028863 glysoja_010038 glysoja_012565 glysoja_013576 glysoja_022410 glysoja_036325 glysoja_043780 glysoja_019935 glysoja_016828
glysoja_025753 glysoja_018288 glysoja_026267 glysoja_007921 glysoja_046518 glysoja_006810 glysoja_041412 glysoja_031049 glysoja_038075 glysoja_005826 glysoja_017798 glysoja_017950 glysoja_050260 glysoja_022827 glysoja_031781 glysoja_027791 glysoja_022291 glysoja_021166 glysoja_030043 glysoja_027552 glysoja_014979 glysoja_025528 glysoja_004818 glysoja_027080 glysoja_010166
glysoja_026976 glysoja_020481 glysoja_013660 glysoja_033451 glysoja_029563 glysoja_029212 glysoja_009566 glysoja_004995 glysoja_003850 glysoja_005450 glysoja_032101 glysoja_037588 glysoja_043868 glysoja_037166 glysoja_040957 glysoja_008545 glysoja_013847 glysoja_009107 glysoja_001040 glysoja_005336 glysoja_039506 glysoja_027549 glysoja_027697 glysoja_016512 glysoja_031797
glysoja_036887 glysoja_040846 glysoja_028626 glysoja_005888 glysoja_005698 glysoja_046754 glysoja_032194 glysoja_049810 glysoja_000021 glysoja_033840 glysoja_041226 glysoja_016012 glysoja_027016 glysoja_037030 glysoja_009739 glysoja_006680 glysoja_026571 glysoja_007534 glysoja_005105 glysoja_033919 glysoja_022114 glysoja_018425 glysoja_023469 glysoja_011612 glysoja_050229
glysoja_048616 glysoja_017986 glysoja_015427 glysoja_022297 glysoja_028804 glysoja_019802 glysoja_030604 glysoja_004948 glysoja_009510 glysoja_018764 glysoja_018676 glysoja_002308 glysoja_026138 glysoja_013476 glysoja_048954 glysoja_014992 glysoja_049465 glysoja_027530 glysoja_034341 glysoja_006313 glysoja_047348 glysoja_015454 glysoja_008549 glysoja_037243 glysoja_016404
glysoja_000959 glysoja_049083 glysoja_001948 glysoja_043331 glysoja_021878 glysoja_041997 glysoja_043781 glysoja_043621 glysoja_024995 glysoja_035011 glysoja_010129 glysoja_008710 glysoja_022981 glysoja_018632 glysoja_004221 glysoja_042672 glysoja_042825 glysoja_043802 glysoja_049498 glysoja_020914 glysoja_021824 glysoja_038339 glysoja_002317 glysoja_002104 glysoja_002517
glysoja_020608 glysoja_038466 glysoja_013288 glysoja_007761 glysoja_046292 glysoja_014732 glysoja_020588 glysoja_003139 glysoja_027041 glysoja_046690 glysoja_003883 glysoja_049459 glysoja_037075 glysoja_028443 glysoja_015351 glysoja_027630 glysoja_035983 glysoja_024327 glysoja_036985 glysoja_031993 glysoja_025292 glysoja_039764 glysoja_018587 glysoja_015672 glysoja_004208
glysoja_009556 glysoja_037254 glysoja_045004 glysoja_016841 glysoja_015311 glysoja_017752 glysoja_004738 glysoja_031130 glysoja_013447 glysoja_042245 glysoja_023212 glysoja_035058 glysoja_011396 glysoja_019663 glysoja_016413 glysoja_043264 glysoja_027293 glysoja_046579 glysoja_002763 glysoja_010789 glysoja_040168 glysoja_026860 glysoja_015613 glysoja_042328 glysoja_020667
glysoja_037022 glysoja_022400 glysoja_016576 glysoja_030928 glysoja_016707 glysoja_028869 glysoja_026614 glysoja_007459 glysoja_041484 glysoja_027055 glysoja_020929 glysoja_006048 glysoja_037319 glysoja_027102 glysoja_025867 glysoja_008404 glysoja_024406 glysoja_030034 glysoja_039285 glysoja_009298 glysoja_047685 glysoja_010890 glysoja_043297 glysoja_025689 glysoja_032412
glysoja_015927 glysoja_002816 glysoja_025232 glysoja_006516 glysoja_000602 glysoja_030720 glysoja_049800 glysoja_043465 glysoja_017915 glysoja_025931 glysoja_035496 glysoja_021367 glysoja_043385 glysoja_026647 glysoja_012061 glysoja_020976 glysoja_027394 glysoja_006850 glysoja_040540 glysoja_019791 glysoja_037767 glysoja_044905 glysoja_013213 glysoja_046968 glysoja_027876
glysoja_028579 glysoja_001485

Regulon: glysoja_038965 targets
